Organism: Ascobolus immersus RN42. Proteins placed by automatic annotation (unreviewed entries).

Member: enoyl-CoA hydratase 2 (EC 4.2.1.119); (3R)-hydroxyacyl-CoA dehydrogenase (EC 1.1.1.n12). Genes: BJ508DRAFT_410266 (A0A3N4INM2)
  a (3R)-3-hydroxyacyl-CoA = a (2E)-enoyl-CoA + H2O [RHEA:26526]
  a (3R)-3-hydroxyacyl-CoA + NAD(+) = a 3-oxoacyl-CoA + NADH + H(+) [RHEA:32711]
Other members. Genes: BJ508DRAFT_416485 (A0A3N4HXP0)

Pathway: fatty acid beta-oxidation (lipid metabolism) in Ascobolus immersus RN42.
